Tricarboxylic acid cycle in Tangfeifania diversioriginum

Class: Carbohydrate metabolism. Proteins placed by automatic annotation (unreviewed entries).

Sub-pathway: (S)-malate from fumarate
Step 1 of 1: fumarate hydratase (EC 4.2.1.2). Genes: fumC (SAMN05444280_1404, A0A1M6N6R9)
  (S)-malate = fumarate + H2O [RHEA:12460]

Sub-pathway: isocitrate from oxaloacetate
Step 2 of 2: aconitate hydratase (EC 4.2.1.3). Genes: SAMN05444280_103129 (A0A1M6C3W6)
  citrate = D-threo-isocitrate [RHEA:10336]

Sub-pathway: succinate from succinyl-CoA (ligase route)
Step 1 of 1: succinate--CoA ligase (ADP-forming) (EC 6.2.1.5); succinate--CoA ligase (GDP-forming) (EC 6.2.1.4). Genes: sucC (SAMN05444280_102217, A0A1M6BGQ0), sucD (SAMN05444280_102218, A0A1M6BH54)
  succinate + ATP + CoA = succinyl-CoA + ADP + phosphate [RHEA:17661]
  GTP + succinate + CoA = succinyl-CoA + GDP + phosphate [RHEA:22120]

Not placed at a step:
Other members. Genes: SAMN05444280_103132 (A0A1M6C460)
